2780086.3 (emmamglass/ProbioticsAndWomensHealth): Vitamin B6 metabolism
Organism: Sandaracinobacteroides hominis
13 reactions and 10 genes.
The model file names no subsystems; reactions are grouped by the subsystem or pathway that their identifiers have in BiGG, VMH, KEGG or MetaCyc, so a group may be only a fragment of its pathway.
The model names genes by KEGG entries, such as rhj:HZY79_12550. These are probably homologs, not this organism's own genes.

1. NAD-dependent threonine 4-phosphate dehydrogenase (rxn03951_c), EC 1.1.1.262
   4-(Phosphonooxy)-threonine + NAD <=> 2-Amino-3-oxo-4-phosphonooxybutyrate + NADH + H+  (cytosol)
   Genes: rhj:HZY79_12550 or sand:H3309_03545

2. rxn05116 (rxn05116_c)
   H+ + 2-Amino-3-oxo-4-phosphonooxybutyrate => 3-Amino-2-oxopropyl phosphate + CO2  (cytosol)
   Genes: rhj:HZY79_12550 or sand:H3309_03545

3. pyridoxine 5'-phosphate synthase (rxn04070_c), EC 2.6.99.2
   1-deoxy-D-xylulose5-phosphate + 3-Amino-2-oxopropyl phosphate => 2 H2O + Phosphate + H+ + Pyridoxine phosphate  (cytosol)
   Genes: sand:H3309_09830

4. 2.7.1.35 (Plastidal) (rxn38692_c), EC 2.7.1.-
   Pyridoxol + ATP <=> Pyridoxine phosphate + ADP + H+  (cytosol)
   Genes: rsk:RSKD131_0231

5. 1.4.3.5 (Plastidal) (rxn38693_c)
   O2 + Pyridoxine phosphate => Pyridoxal phosphate + H2O2  (cytosol)
   Genes: sand:H3309_11845

6. Rxnbwi-11.D (rxn38691_c), EC 2.7.1.35
   Pyridoxal + ATP <=> Pyridoxal phosphate + ADP + H+  (cytosol)
   Genes: rsk:RSKD131_0231

7. 2.7.1.35 (Plastidal) (rxn38694_c)
   PM + ATP <=> Pyridoxamine phosphate + ADP + H+  (cytosol)
   Genes: rsk:RSKD131_0231

8. 1.4.3.5 (Plastidal) (rxn31960_c)
   H2O + O2 + Pyridoxamine phosphate => NH3 + Pyridoxal phosphate + H2O2  (cytosol)
   Genes: sand:H3309_11845

9. O-Phospho-4-hydroxy-L-threonine:2-oxoglutarate aminotransferase (rxn03445_c), EC 2.6.1.52
   4-(Phosphonooxy)-threonine + 2-Oxoglutarate <=> 2-Oxo-3-hydroxy-4-phosphobutanoate + L-Glutamate  (cytosol)
   Genes: sand:H3309_03810

10. PYRIDOXINE-4-DEHYDROGENASE-RXN (rxn38275_c), EC 1.1.1.65
   NADP + Pyridoxol <=> NADPH + H+ + Pyridoxal  (cytosol)
   Genes: bur:Bcep18194_B2855 or apre:CNX65_26475 or rru:Rru_A1059

11. Pyridoxine:oxygen oxidoreductase (deaminating) (rxn01252_c), EC 1.1.3.12, 1.4.3.5
   O2 + Pyridoxol => H2O2 + Pyridoxal  (cytosol)
   Genes: sand:H3309_11845

12. Pyridoxamine:oxygen oxidoreductase (deaminating) (rxn01251_c), EC 1.4.3.5
   PM + H2O + O2 => NH3 + H2O2 + Pyridoxal  (cytosol)
   Genes: sand:H3309_11845

13. O-Phospho-4-hydroxy-L-threonine phospho-lyase (adding water) (rxn03446_c), EC 4.2.3.1
   H2O + 4-(Phosphonooxy)-threonine => 4-Hydroxy-L-threonine + Phosphate  (cytosol)
   Genes: sphj:BSL82_15485

Genes: rhj:HZY79_12550, sand:H3309_03545, rsk:RSKD131_0231, sand:H3309_03810, bur:Bcep18194_B2855, apre:CNX65_26475, rru:Rru_A1059, sand:H3309_09830, sand:H3309_11845, sphj:BSL82_15485